Organism: Physcomitrium patens
Source: MapMan bin assignment (MapMan store resource 542)

Genes assigned to this bin (2):
- pp3c19_6480v3.1
- pp3c7_26050v3.1

MapMan bin: RNA processing > RNA homeostasis > NMD Nonsense-Mediated Decay > SMG1C protein kinase complex > component SMG8
Identifier: 16.4.6.2.2
Parent bin: RNA processing > RNA homeostasis > NMD Nonsense-Mediated Decay > SMG1C protein kinase complex
